# Phosphotransferase system (PTS) - Breoghania sp. L-A4
KEGG pathway brn02060
Organism: Breoghania sp. L-A4 (Prokaryotes > Bacteria > Alphaproteobacteria > Breoghania)
Genes are placed on KEGG's reference pathway by orthology. The organism may not use every step.
Class: Environmental Information Processing > Membrane transport

Interactions and regulation (reference wiring, genes placed by orthology):
* Key: -> activation, -| inhibition, => induced expression, =| repressed expression, --- binding, -+- dissociation, ..> indirect effect, -/- lost interaction, ... state change.
* D1F64_02135 [ptsH] -> D1F64_02140 [manXa] (phosphorylation)
* D1F64_02140 [manXa] is linked to D-Mannose 6-phosphate (relation type not given)
* D-Mannose is linked to D1F64_02140 [manXa] (relation type not given)
* Nitrogen is linked to ptsN (relation type not given)

Genes:
* D1F64_02135: HPr family phosphocarrier protein [K02784]
* D1F64_02140: PTS sugar transporter subunit IIA [K02793; EC 2.7.1.191]
* ptsP (D1F64_20985): phosphoenolpyruvate--protein phosphotransferase [K08484; EC 2.7.3.9]
* ptsN (D1F64_02565): PTS IIA-like nitrogen-regulatory protein PtsN [K02806; EC 2.7.1.-]
